# External stimuli response > salinity > gibberellin-abscisic acid signalling pathways crosstalk > ubiquitin protein ligase (XERICO)

Organism: Magnolia biondii
Source: MapMan bin assignment (PLAZA 5.0)

Genes assigned to this bin (3):
- MBI07_g28241_MAGBIO
- MBI14_g46785_MAGBIO
- MBI15_g38537_MAGBIO

Identifier: 26.6.2.2
Parent bin: External stimuli response > salinity > gibberellin-abscisic acid signalling pathways crosstalk
